# Carbohydrate metabolism > sucrose metabolism > degradation > sucrose synthase

Organism: Lotus japonicus
Source: MapMan bin assignment (MapMan store resource 543)

Genes assigned to this bin (8):
- lotjagi1g1v0100300
- lotjagi1g1v0763100
- lotjagi2g1v0182900
- lotjagi4g1v0320300
- lotjagi5g1v0248900
- lotjagi6g1v0220900
- lotjagi6g1v0252200
- lotjagi6g1v0346700_lc

Identifier: 3.1.4.2
Parent bin: Carbohydrate metabolism > sucrose metabolism > degradation
